1-deoxy-D-xylulose 5-phosphate biosynthesis in Chitiniphilus eburneus

Class: Metabolic intermediate biosynthesis. Proteins placed by automatic annotation (unreviewed entries).

Sub-pathway: 1-deoxy-D-xylulose 5-phosphate from D-glyceraldehyde 3-phosphate and pyruvate
Step 1 of 1: 1-deoxy-D-xylulose-5-phosphate synthase (EC 2.2.1.7). Genes: dxs (FAZ21_07215, A0A4U0QFV6)
  D-glyceraldehyde 3-phosphate + pyruvate + H(+) = 1-deoxy-D-xylulose 5-phosphate + CO2 [RHEA:12605]
